# Protein biosynthesis > translation initiation > Pre-Initiation Complex (PIC) module > eIF2 Met-tRNA binding factor activity > eIF2-regulatory factor (eIF5C)

Organism: Anthoceros agrestis
Source: MapMan bin assignment (PLAZA 5.0)

Genes assigned to this bin (1):
- AagrBONN_evm.TU.Sc2ySwM_228.1258

Identifier: 17.4.1.2.4
Parent bin: Protein biosynthesis > translation initiation > Pre-Initiation Complex (PIC) module > eIF2 Met-tRNA binding factor activity
